# Insect hormone biosynthesis - Lynx rufus (bobcat)
KEGG pathway lruf00981
Organism: Lynx rufus (bobcat) (Eukaryotes > Animals > Mammals > Carnivora)
Genes are placed on KEGG's reference pathway by orthology. The organism may not use every step.
Class: Metabolism > Metabolism of terpenoids and polyketides

## Reactions
* 2-trans,6-trans-Farnesal => Farnesoic acid. 2-trans,6-trans-Farnesal + NAD+ + H2O <=> Farnesoic acid + NADH + H+ (R08146, EC 1.2.1.3). Catalysed by aldehyde dehydrogenase (NAD+): ALDH16A1 (124510915), ALDH2 (124518253), ALDH3A2 (124519553), ALDH1B1 (124526181).
